EMBL GEMs Azohydromonas lata NBRC 102462: Central Metabolism
Organism: Azohydromonas lata NBRC 102462
4 reactions and 8 genes.
The model file names no subsystems; reactions are grouped by the subsystem or pathway that their identifiers have in BiGG, VMH, KEGG or MetaCyc, so a group may be only a fragment of its pathway.

1. Glycerol-3-phosphate dehydrogenase (FAD), EC 1.1.99.5
   Flavin adenine dinucleotide oxidized + Glycerol 3-phosphate -> Dihydroxyacetone phosphate + Flavin adenine dinucleotide reduced  (cytosol)
   Genes: WP_066342520.1

2. Inositol 2-dehydrogenase, EC 1.1.1.18
   Myo-Inositol + Nicotinamide adenine dinucleotide -> H+ + Nicotinamide adenine dinucleotide - reduced + 2-Inosose  (cytosol)
   Genes: WP_066337488.1

3. 3-oxoacid CoA-transferase (Succinyl-CoA: acetoacetate), EC 2.8.3.5
   Acetoacetate + Succinyl-CoA -> Acetoacetyl-CoA + Succinate  (cytosol)
   Genes: WP_066338851.1 or WP_066340429.1 or (WP_066338851.1 and WP_066338853.1)

4. Ribulose-bisphosphate carboxylase, EC 4.1.1.39
   CO2 + H2O + D-Ribulose 1,5-bisphosphate -> 2 3-Phospho-D-glycerate + 2 H+  (cytosol)
   Genes: WP_066342423.1 or (WP_066331267.1 and WP_066331276.1)

Genes: WP_066342520.1, WP_066337488.1, WP_066338851.1, WP_066340429.1, WP_066338853.1, WP_066342423.1, WP_066331267.1, WP_066331276.1